MapMan bin: Chromatin organisation > nucleosome remodeling
Species: Micromonas commoda
Database: MapMan bin assignment (PLAZA 5.0)
Identifier: 12.4
Parent bin: Chromatin organisation
Child terms with annotated genes: Chromatin organisation > nucleosome remodeling > SWI/SNF chromatin remodeling complexes (6); Chromatin organisation > nucleosome remodeling > ISWI chromatin remodeling complexes (4); Chromatin organisation > nucleosome remodeling > SWR1 chromatin remodeling complex (9); Chromatin organisation > nucleosome remodeling > other chromatin remodeling activities (8)

Chromatin organisation > nucleosome remodeling > SWI/SNF chromatin remodeling complexes (6):
MCO06G119, MCO05G073, MCO11G011, MCO16G286, MCO05G495, MCO03G299

Chromatin organisation > nucleosome remodeling > ISWI chromatin remodeling complexes (4):
- MCO16G472
- MCO16G473
- MCO06G115
- MCO07G528

Chromatin organisation > nucleosome remodeling > SWR1 chromatin remodeling complex (9):
MCO03G216, MCO03G297, MCO03G357, MCO05G013, MCO05G453, MCO12G434, MCO13G222, MCO13G223, MCO15G439

Chromatin organisation > nucleosome remodeling > other chromatin remodeling activities (8):
MCO14G348, MCO04G441, MCO02G056, MCO11G146, MCO07G278, MCO11G082, MCO05G027, MCO12G185
